Organism: Natrinema limicola JCM 13563. Proteins placed by automatic annotation (unreviewed entries).

Sub-pathway: NAD(+) from deamido-NAD(+) (ammonia route)
Step 1 of 1: NAD(+) synthase (EC 6.3.1.5). Genes: C476_05502 (M0CIG4), nadE (C476_00552, M0CRJ6)
  deamido-NAD(+) + NH4(+) + ATP = AMP + diphosphate + NAD(+) + H(+) [RHEA:21188]

Sub-pathway: NAD(+) from nicotinamide D-ribonucleotide
Step 1 of 1: nicotinamide-nucleotide adenylyltransferase (EC 2.7.7.1). Genes: C476_01767 (M0CRV6)
  beta-nicotinamide D-ribonucleotide + ATP + H(+) = diphosphate + NAD(+) [RHEA:21360]

Sub-pathway: nicotinate D-ribonucleotide from nicotinate
Step 1 of 1: nicotinate phosphoribosyltransferase (EC 6.3.4.21). Genes: C476_10676 (M0CCH8)
  5-phospho-alpha-D-ribose 1-diphosphate + nicotinate + ATP + H2O = nicotinate beta-D-ribonucleotide + ADP + phosphate + diphosphate [RHEA:36163]

Sub-pathway: quinolinate from iminoaspartate
Step 1 of 1: quinolinate synthase (EC 2.5.1.72). Genes: nadA (C476_00757, M0CRT9)
  iminosuccinate + dihydroxyacetone phosphate = quinolinate + phosphate + 2 H2O + H(+) [RHEA:25888]

Sub-pathway: nicotinate D-ribonucleotide from quinolinate
Step 1 of 1: nicotinate-nucleotide diphosphorylase (carboxylating) (EC 2.4.2.19). Genes: C476_00747 (M0CVM6)
  nicotinate beta-D-ribonucleotide + CO2 + diphosphate = quinolinate + 5-phospho-alpha-D-ribose 1-diphosphate + 2 H(+) [RHEA:12733]

Not placed at a step:
Other members. Genes: C476_00752 (M0CRN4)

Pathway: NAD(+) biosynthesis (cofactor biosynthesis) in Natrinema limicola JCM 13563.
